Pathway: Glycine, serine and threonine metabolism - Flagellimonas sp. CMM7
KEGG pathway flb00260
Organism: Flagellimonas sp. CMM7 (Prokaryotes > Bacteria > Bacteroidota > Flagellimonas)
Derived from the reference map by orthology, which does not show that the pathway is active here.
Class: Metabolism > Amino acid metabolism

Threonine biosynthesis, aspartate => homoserine => threonine (module M00018, complete in this genome):
1. L-Aspartate => 4-Phospho-L-aspartate. ATP + L-Aspartate <=> ADP + 4-Phospho-L-aspartate (R00480, EC 2.7.2.4). Catalysed by aspartate kinase: LV704_06730; bifunctional aspartokinase / homoserine dehydrogenase 1: thrA (LV704_01200), thrA (LV704_04430).
2. 4-Phospho-L-aspartate => L-Aspartate 4-semialdehyde. L-Aspartate 4-semialdehyde + Orthophosphate + NADP+ <=> 4-Phospho-L-aspartate + NADPH + H+ (R02291, EC 1.2.1.11). Catalysed by aspartate-semialdehyde dehydrogenase: LV704_09325.
3. L-Aspartate 4-semialdehyde <=> L-Homoserine. L-Homoserine + NAD+ <=> L-Aspartate 4-semialdehyde + NADH + H+ (R01773, EC 1.1.1.3). Catalysed by bifunctional aspartokinase / homoserine dehydrogenase 1: thrA. Alternatively: L-Homoserine + NADP+ <=> L-Aspartate 4-semialdehyde + NADPH + H+ (R01775, EC 1.1.1.3). Catalysed by bifunctional aspartokinase / homoserine dehydrogenase 1: thrA.
4. L-Homoserine => O-Phospho-L-homoserine. ATP + L-Homoserine <=> ADP + O-Phospho-L-homoserine (R01771, EC 2.7.1.39). Catalysed by homoserine kinase: LV704_01205.
5. O-Phospho-L-homoserine => L-Threonine. O-Phospho-L-homoserine + H2O <=> L-Threonine + Orthophosphate (R01466, EC 4.2.3.1). Catalysed by threonine synthase: thrC (LV704_01210).

Glycine cleavage system (module M00621, complete in this genome):
1. Glycine + Lipoylprotein <=> [Protein]-S8-aminomethyldihydrolipoyllysine + CO2 (R03425, EC 1.4.4.2). Catalysed by glycine cleavage system P protein (glycine dehydrogenase): gcvP (LV704_12335).
2. [Protein]-S8-aminomethyldihydrolipoyllysine + Tetrahydrofolate <=> Dihydrolipoylprotein + 5,10-Methylenetetrahydrofolate + Ammonia (R04125, EC 2.1.2.10). Catalysed by glycine cleavage system T protein (aminomethyltransferase): gcvT (LV704_01215).
3. Dihydrolipoylprotein => Lipoylprotein. Dihydrolipoylprotein + NAD+ <=> Lipoylprotein + NADH + H+ (R03815, EC 1.8.1.4). Catalysed by dihydrolipoyl dehydrogenase: lpdA (LV704_01435), lpdA (LV704_17030).
4. From the substrate of step 2: Glycine + Tetrahydrofolate => Ammonia + 5,10-Methylenetetrahydrofolate. Glycine + Tetrahydrofolate + NAD+ <=> 5,10-Methylenetetrahydrofolate + Ammonia + CO2 + NADH + H+ (R01221, EC 1.4.1.27). Catalysed by glycine cleavage system P protein (glycine dehydrogenase): gcvP; dihydrolipoyl dehydrogenase: lpdA; glycine cleavage system T protein (aminomethyltransferase): gcvT; glycine cleavage system H protein: gcvH (LV704_04935).

Serine biosynthesis, glycerate-3P => serine (module M00020, partly present):
1. 3-Phospho-D-glycerate <=> 3-Phosphonooxypyruvate. 3-Phospho-D-glycerate + NAD+ <=> 3-Phosphonooxypyruvate + NADH + H+ (R01513, EC 1.1.1.95). Catalysed by D-3-phosphoglycerate dehydrogenase / 2-oxoglutarate reductase: LV704_06675, serA (LV704_16260), LV704_18865.
2. 3-Phosphonooxypyruvate <=> O-Phospho-L-serine. O-Phospho-L-serine + 2-Oxoglutarate <=> 3-Phosphonooxypyruvate + L-Glutamate (R04173, EC 2.6.1.52). Catalysed by phosphoserine aminotransferase: serC (LV704_18860).
3. O-Phospho-L-serine => L-Serine. Reaction R00582. No gene is listed for this step.

Further reactions:
Glycine <=> L-Serine. 5,10-Methylenetetrahydrofolate + Glycine + H2O <=> Tetrahydrofolate + L-Serine (R00945, EC 2.1.2.1). Catalysed by glycine hydroxymethyltransferase: LV704_16670.
L-Serine => Pyruvate. L-Serine <=> Pyruvate + Ammonia (R00220, EC 4.3.1.17, 4.3.1.19). Catalysed by L-serine dehydratase: LV704_16825; threonine dehydratase: ilvA (LV704_17195).
L-Serine + L-Homocysteine => L-Cystathionine. L-Serine + L-Homocysteine <=> L-Cystathionine + H2O (R01290, EC 4.2.1.22). Catalysed by cystathionine beta-synthase: LV704_12955, LV704_19100.
L-Threonine <=> Glycine. L-Threonine <=> Glycine + Acetaldehyde (R00751, EC 4.1.2.48). Catalysed by threonine aldolase: LV704_19115.
Glycine <=> L-2-Amino-3-oxobutanoic acid. Acetyl-CoA + Glycine <=> CoA + L-2-Amino-3-oxobutanoic acid (R00371, EC 2.3.1.29). Catalysed by glycine C-acetyltransferase: kbl (LV704_09570), LV704_19095.
Glycine <=> L-Allothreonine. L-Allothreonine <=> Glycine + Acetaldehyde (R06171, EC 4.1.2.48). Catalysed by threonine aldolase: LV704_19115.
L-Allothreonine => L-2-Amino-3-oxobutanoic acid. L-Allothreonine + NADP+ <=> L-2-Amino-3-oxobutanoic acid + NADPH + H+ (R10851, EC 1.1.1.381). Catalysed by 3-hydroxy acid dehydrogenase / malonic semialdehyde reductase: LV704_09750.
L-Threonine => 2-Oxobutanoate. L-Threonine <=> 2-Oxobutanoate + Ammonia (R00996, EC 4.3.1.19). Catalysed by threonine dehydratase: ilvA.
L-Serine <=> D-Serine (R00589, EC 5.1.1.10). Catalysed by amino-acid racemase: LV704_09945.
L-Serine => L-Cysteine. L-Serine + Hydrogen sulfide <=> L-Cysteine + H2O (R00891, EC 4.2.1.22). Catalysed by cystathionine beta-synthase: LV704_12955, LV704_19100.
L-Serine => Phosphatidylserine. CDP-diacylglycerol + L-Serine <=> CMP + Phosphatidylserine (R01800, EC 2.7.8.8). Catalysed by CDP-diacylglycerol---serine O-phosphatidyltransferase: LV704_14835.
L-Serine => L-Tryptophan. L-Serine + Indoleglycerol phosphate <=> L-Tryptophan + D-Glyceraldehyde 3-phosphate + H2O (R02722, EC 4.2.1.20). Catalysed by tryptophan synthase alpha chain: trpA (LV704_03215); tryptophan synthase beta chain: trpB (LV704_03210).
D-Glycerate => 2-Phospho-D-glycerate. D-Glycerate + ATP <=> 2-Phospho-D-glycerate + ADP (R08572, EC 2.7.1.165). Catalysed by glycerate 2-kinase: LV704_06910.
2-Phospho-D-glycerate <=> 3-Phospho-D-glycerate (R01518, EC 5.4.2.12). Catalysed by 2,3-bisphosphoglycerate-independent phosphoglycerate mutase: gpmI (LV704_03605).

Modules complete in this genome:
Threonine biosynthesis, aspartate => homoserine => threonine (M00018)
Glycine cleavage system (M00621)
